A KEGG organism pathway
Organism: Scedosporium apiospermum (Eukaryotes > Fungi > Ascomycetes > Sordariomycetes)
Projected from a reference pathway through KEGG orthologs, so not all of it need apply to this organism.

Reaction sequence 1:
1. 1-Phosphatidyl-D-myo-inositol => (GlcNAc)1 (Ino-P)1. UDP-N-acetyl-D-glucosamine + 1-Phosphatidyl-D-myo-inositol <=> UDP + G00143 (R05916, EC 2.4.1.198). Catalysed by phosphatidylinositol N-acetylglucosaminyltransferase subunit A: SAPIO_CDS1070; phosphatidylinositol N-acetylglucosaminyltransferase subunit C: SAPIO_CDS5130; phosphatidylinositol N-acetylglucosaminyltransferase subunit Q: SAPIO_CDS5022; dolichol phosphate-mannose biosynthesis regulatory protein: SAPIO_CDS0229.
2. (GlcNAc)1 (Ino-P)1 => (GlcN)1 (Ino-P)1. G00143 + H2O <=> G00144 + Acetate (R05917, EC 3.5.1.89). Catalysed by N-acetylglucosaminylphosphatidylinositol deacetylase: SAPIO_CDS2073, SAPIO_CDS0304.
3. (GlcN)1 (Ino-P)1 => (GlcN)1 (Ino(acyl)-P)1. G00144 + Palmitoyl-CoA <=> G00145 + CoA (R05918, EC 2.3.-.-). Catalysed by glucosaminylphosphatidylinositol acyltransferase: SAPIO_CDS1348.
4. (GlcN)1 (Ino(acyl)-P)1 => (GlcN)1 (Ino(acyl)-P)1 (Man)1. Dolichyl phosphate D-mannose + G00145 <=> Dolichyl phosphate + G00146 (R05919, EC 2.4.1.-). Catalysed by GPI mannosyltransferase 1 subunit M: SAPIO_CDS7606.
5. (GlcN)1 (Ino(acyl)-P)1 (Man)1 <=> (GlcN)1 (Ino(acyl)-P)1 (Man)2. G00146 + Dolichyl phosphate D-mannose <=> G13128 + Dolichyl phosphate (R12350, EC 2.4.1.-). Catalysed by GPI mannosyltransferase 2: SAPIO_CDS9092.
6. (GlcN)1 (Ino(acyl)-P)1 (Man)2 <=> (GlcN)1 (Ino(acyl)-P)1 (Man)2 (EtN)1 (P)1. G13128 + Phosphatidylethanolamine <=> G00148 + 1,2-Diacyl-sn-glycerol (R12351, EC 2.7.-.-). Catalysed by GPI ethanolamine phosphate transferase 1: SAPIO_CDS0836.
7. (GlcN)1 (Ino(acyl)-P)1 (Man)2 (EtN)1 (P)1 => (GlcN)1 (Ino(acyl)-P)1 (Man)3 (EtN)1 (P)1. Dolichyl phosphate D-mannose + G00148 <=> Dolichyl phosphate + G00149 (R05922, EC 2.4.1.-). Catalysed by GPI mannosyltransferase 3: SAPIO_CDS7785.
8. (GlcN)1 (Ino(acyl)-P)1 (Man)3 (EtN)1 (P)1 => (GlcN)1 (Ino(acyl)-P)1 (Man)3 (EtN)2 (P)2. Phosphatidylethanolamine + G00149 <=> 1,2-Diacyl-sn-glycerol + G13044 (R08107, EC 2.7.-.-). Catalysed by GPI ethanolamine phosphate transferase 2/3 subunit F: SAPIO_CDS10840.
9. (GlcN)1 (Ino(acyl)-P)1 (Man)3 (EtN)2 (P)2 => (GlcN)1 (Ino(acyl)-P)1 (Man)3 (EtN)3 (P)3. Phosphatidylethanolamine + G13044 <=> 1,2-Diacyl-sn-glycerol + G13152 (R12702, EC 2.7.-.-). Catalysed by GPI ethanolamine phosphate transferase 2/3 subunit F: SAPIO_CDS10840; ethanolamine phosphate transferase 2 subunit G: SAPIO_CDS2991.

Reaction sequence 2 (genes listed for only part of it):
1. C22970 => C22971. C22970 + H2O <=> C22971 + Hexadecanoic acid (R13398, EC 3.-.-.-). Catalysed by GPI inositol-deacylase: SAPIO_CDS0842.
2. C22971 => C22963. C22971 + H2O <=> C22963 + Ethanolamine phosphate (R13399, EC 3.1.-.-). Catalysed by ethanolamine phosphate phosphodiesterase: SAPIO_CDS6165.
3. C22963 => C22964. C22963 + H2O <=> C22964 + Unsaturated fatty acid (R13394, EC 3.1.1.-). Catalysed by post-GPI attachment to proteins factor 3: SAPIO_CDS3081.
4. C22964 => C22965. Reaction R13396. No gene is listed for this step.

Further reactions:
Dolichyl phosphate D-mannose + (GlcN)1 (Ino(acyl)-P)1 (Man)3 (EtN)1 (P)1 => (GlcN)1 (Ino(acyl)-P)1 (Man)4 (EtN)1 (P)1. Dolichyl phosphate D-mannose + G00149 <=> Dolichyl phosphate + G00140 (R07129, EC 2.4.1.-). Catalysed by GPI mannosyltransferase 4: SAPIO_CDS5384.
(GlcN)1 (Ino(acyl)-P)1 (Man)4 (EtN)1 (P)1 + Phosphatidylethanolamine => (GlcN)1 (Ino(acyl)-P)1 (Man)4 (EtN)2 (P)2. Phosphatidylethanolamine + G00140 <=> 1,2-Diacyl-sn-glycerol + G00141 (R05923, EC 2.7.-.-). Catalysed by GPI ethanolamine phosphate transferase 2/3 subunit F: SAPIO_CDS10840.
(GlcN)1 (Ino(acyl)-P)1 (Man)4 (EtN)2 (P)2 + Phosphatidylethanolamine => (GlcN)1 (Ino(acyl)-P)1 (Man)4 (EtN)3 (P)3. Phosphatidylethanolamine + G00141 <=> 1,2-Diacyl-sn-glycerol + G00151 (R05924, EC 2.7.-.-). Catalysed by GPI ethanolamine phosphate transferase 2/3 subunit F: SAPIO_CDS10840; ethanolamine phosphate transferase 2 subunit G: SAPIO_CDS2991.
C22972 => Hexadecanoic acid + C22966. C22972 + H2O <=> C22966 + Hexadecanoic acid (R12687, EC 3.-.-.-). Catalysed by GPI inositol-deacylase: SAPIO_CDS0842.

Other genes on the map:
SAPIO_CDS8443: Peptidase C13 family protein [K05290]
SAPIO_CDS4355: Phosphatidylinositol-glycan biosynthesis class S protein [K05291]
SAPIO_CDS9080: GPI transamidase component GPI16 [K05292]
SAPIO_CDS1343: hypothetical protein [K05293]

Name of this pathway: Glycosylphosphatidylinositol (GPI)-anchor biosynthesis - Scedosporium apiospermum
KEGG pathway sapo00563
Class: Metabolism > Glycan biosynthesis and metabolism
